Organism: Albimonas donghaensis. Proteins placed by automatic annotation (unreviewed entries).

Sub-pathway: AMP from ADP
Step 1 of 1: adenylate kinase (EC 2.7.4.3). Genes: adk (SAMN05444336_107132, A0A1H3D7P1)
  AMP + ATP = 2 ADP [RHEA:12973]

Pathway: AMP biosynthesis via salvage pathway (purine metabolism) in Albimonas donghaensis.
